Protein biosynthesis > ribosome biogenesis > large ribosomal subunit (LSU) > LSU proteome > component RPL26
Glycine max, MapMan bin assignment (PLAZA 5.0)

Identifier: 17.1.2.1.26
Parent bin: Protein biosynthesis > ribosome biogenesis > large ribosomal subunit (LSU) > LSU proteome

Genes assigned to this bin (6):
- LOC100775705 (60S ribosomal protein L26-1)
- LOC100777391 (putative 60S ribosomal protein L26 pseudogene)
- LOC100779956 (60S ribosomal protein L26-1)
- LOC100788996 (putative 60S ribosomal protein L26)
- LOC100818263 (60S ribosomal protein L26-1)
- LOC100819391 (60S ribosomal protein L26-1)
